# X-linked VACTERL association

Organism: Mus musculus
Source: Rat Genome Database disease ontology annotations
Evidence codes: ISO sequence orthology

A VACTERL association that has material basis in mutation in the ZIC3 gene on chromosome Xq26.3 or the FANCB gene on chromosome Xp22.2.

Genes annotated directly (5):
- Zic3 (zinc finger protein of the cerebellum 3): ISO from CTD; ISO from OMIM; ISO from ClinVar PMID:14681828
- Sall1 (spalt like transcription factor 1): ISO from ClinVar PMID:24429398
- Fancb (Fanconi anemia, complementation group B): ISO from ClinVar PMID:24033266
- Baz1a (bromodomain adjacent to zinc finger domain 1A): ISO from ClinVar
- Pten (phosphatase and tensin homolog): ISO from ClinVar PMID:11071384; ISO from CTD PMID:11748304

Identifier: DOID:0111766
Synonyms: VACTERL/VATER Association with Hydrocephalus; VACTERL association with hydrocephaly; VACTERL association with hydrocephaly, X-linked; VACTERL ASSOCIATION, X-LINKED, WITH OR WITHOUT HYDROCEPHALUS; VACTERL-H; VACTERL-H, X-Linked
Parent terms: is a X-linked recessive disease; is a hydrocephalus; is a VACTERL association; is a Macrocephaly
